RNA processing > RNA 3'-end processing > mRNA polyadenylation > poly(A) RNA polymerase activity > poly(A) RNA polymerase
Setaria italica, MapMan bin assignment (PLAZA 5.0)

Identifier: 16.3.1.1.1
Parent bin: RNA processing > RNA 3'-end processing > mRNA polyadenylation > poly(A) RNA polymerase activity

Genes assigned to this bin (6):
- Seita.9G426300
- Seita.7G216500
- Seita.2G438100
- Seita.4G184000
- Seita.1G029000
- Seita.2G416900
